One subsystem of 72557.38 (emmamglass/ProbioticsAndWomensHealth), a genome-scale metabolic model of Achromobacter ruhlandii: 12 reactions and 12 genes.
The model file names no subsystems; reactions are grouped by the subsystem or pathway that their identifiers have in BiGG, VMH, KEGG or MetaCyc, so a group may be only a fragment of its pathway.
Gene identifiers with a prefix, such as adt:APT56_12270, appear to be sequence matches in KEGG and can belong to other species.

- 2-C-methyl-D-erythritol4-phosphate + NADP <=> 1-deoxy-D-xylulose5-phosphate + NADPH + H+ in the cytosol. 1-Deoxy-D-xylulose-5-phosphate isomeroreductase (EC 1.1.1.267), encoded by adt:APT56_12270.
- 4--cytidine5-diphospho-2-C-methyl-D-erythritol + ATP <=> 2-phospho-4--cytidine5-diphospho-2-C-methyl-D-erythritol + ADP + H+ in the cytosol. Cdp-Me Kinase (EC 2.7.1.148), encoded by adt:APT56_24505.
- 2-C-methyl-D-erythritol2-4-cyclodiphosphate + 2 H+ + 2 Reducedferredoxin <=> 1-Hydroxy-2-methyl-2-butenyl 4-diphosphate + H2O + 2 Oxidizedferredoxin in the cytosol. (E)-4-hydroxy-3-methylbut-2-en-1-yl-diphosphate:oxidized ferredoxin (EC 1.17.7.1), encoded by azz:DEW08_08080 or adt:APT56_09515.
- NADH + H+ + 1-Hydroxy-2-methyl-2-butenyl 4-diphosphate => H2O + NAD + DMAPP in the cytosol. (E)-4-hydroxy-3-methylbut-2-en-1-yl diphosphate reductase (EC 1.17.1.2), encoded by sth:STH1670 or adt:APT56_07835.
- Isopentenyldiphosphate <=> DMAPP in the cytosol. Isopentenylpyrophosphate Isomerase (EC 5.3.3.2), encoded by dbr:Deba_2887.
- Isopentenyldiphosphate + DMAPP => PPi + H+ + Geranyldiphosphate in the cytosol. (2E,6E)-farnesyl diphosphate synthetase (EC 2.5.1.1), encoded by adt:APT56_08060.
- Geranyldiphosphate + Isopentenyldiphosphate => Farnesyldiphosphate + PPi + H+ in the cytosol. (2E,6E)-farnesyl diphosphate synthase (EC 2.5.1.10), encoded by adt:APT56_08060.
- 5 Isopentenyldiphosphate + Farnesyldiphosphate => 5 PPi + 5 H+ + Farnesylfarnesylgeraniol in the cytosol. (2E,6E)-Farnesyl-Diphosphate:Isopentenyl-Diphosphate Farnesyltranstransferase (Adding 5 Isopentenyl Units) (EC 2.5.1.90), encoded by adt:APT56_26315.
- NADPH + H+ + 1-Hydroxy-2-methyl-2-butenyl 4-diphosphate => H2O + NADP + Isopentenyldiphosphate in the cytosol. (E)-4-hydroxy-3-methylbut-2-en-1-yl diphosphate reductase (EC 1.17.1.2), encoded by sth:STH1670 or adt:APT56_07835.
- trans,trans,cis-Geranylgeranyl diphosphate + 7 Isopentenyldiphosphate => 7 PPi + 7 H+ + Bactoprenyl diphosphate in the cytosol. Di-Trans,Poly-Cis-Decaprenyl-Diphosphate:Isopentenyl-Diphosphate (EC 2.5.1.31), encoded by adt:APT56_12260.
- Mevalonic acid + 2 NAD + CoA <=> 2 NADH + 2 H+ + HMG-CoA in the cytosol. Hydroxymethylglutaryl-Coa Reductase (EC 1.1.1.88), encoded by adt:APT56_12815.
- CMP + 2-C-methyl-D-erythritol2-4-cyclodiphosphate => 2-phospho-4--cytidine5-diphospho-2-C-methyl-D-erythritol in the cytosol. 2-C-methyl-D-erythritol 2,4-cyclodiphosphate synthase (EC 4.6.1.12), encoded by adt:APT56_06485.

Genes: adt:APT56_12270, dbr:Deba_2887, adt:APT56_12260, adt:APT56_08060, adt:APT56_24505, azz:DEW08_08080, adt:APT56_09515, adt:APT56_12815, sth:STH1670, adt:APT56_07835, adt:APT56_06485, adt:APT56_26315

Subsystem: Terpenoid backbone biosynthesis